Purine metabolism in Amycolatopsis marina CGMCC 4 3568
Subsystem of EMBL GEMs Amycolatopsis marina CGMCC 4 3568, a genome-scale metabolic model of Amycolatopsis marina CGMCC 4 3568. It holds 3 reactions and 3 genes.
The model file names no subsystems; reactions are grouped by the subsystem or pathway that their identifiers have in BiGG, VMH, KEGG or MetaCyc, so a group may be only a fragment of its pathway.

1. Allantoin transport in via proton symport
   Allantoin [extracellular space] + H+ [extracellular space] ⇌ Allantoin [cytosol] + H+ [cytosol]
   Genes: WP_091673740.1

2. Gnnuc, EC 3.2.2.8
   Guanosine + H2O → Guanine + D-Ribose  (cytosol)
   Genes: WP_091672541.1

3. Nucleoside diphosphate kinase  ATPIDP, EC 2.7.4.6
   ATP + IDP → ADP + ITP  (cytosol)
   Genes: WP_091673477.1